# Glycerophospholipid metabolism - Shewanella alkalitolerans
KEGG pathway shns00564
Organism: Shewanella alkalitolerans (Prokaryotes > Bacteria > other Gammaproteobacteria > Shewanella)
The steps and any description are KEGG's general ones. This genome's genes are matched to them by orthology.
Class: Metabolism > Lipid metabolism

[Phosphatidylethanolamine (PE) biosynthesis, PA => PS => PE (module M00093, complete in this genome)]
(1) Phosphatidate => CDP-diacylglycerol. CTP + Phosphatidate <=> Diphosphate + CDP-diacylglycerol (R01799, EC 2.7.7.41). Catalysed by phosphatidate cytidylyltransferase: K0J45_13520.
(2) CDP-diacylglycerol => Phosphatidylserine. CDP-diacylglycerol + L-Serine <=> CMP + Phosphatidylserine (R01800, EC 2.7.8.8). Catalysed by CDP-diacylglycerol---serine O-phosphatidyltransferase: pssA (K0J45_10040); CDP-diacylglycerol---serine O-phosphatidyltransferase: pssA (K0J45_15160).
(3) Phosphatidylserine => Phosphatidylethanolamine. Phosphatidylserine <=> Phosphatidylethanolamine + CO2 (R02055, EC 4.1.1.65). Catalysed by phosphatidylserine decarboxylase: asd (K0J45_02815).

[Further reactions]
1,2-Diacyl-sn-glycerol => Phosphatidate. ATP + 1,2-Diacyl-sn-glycerol <=> ADP + Phosphatidate (R02240, EC 2.7.1.107). Catalysed by diacylglycerol kinase (ATP): K0J45_08055.
Phosphatidylcholine => 1-Acyl-sn-glycero-3-phosphocholine. Phosphatidylcholine + H2O <=> 1-Acyl-sn-glycero-3-phosphocholine + Fatty acid (R01315, EC 3.1.1.4). Catalysed by phospholipase A1/A2: K0J45_03425.
Phosphatidylcholine => 2-Acyl-sn-glycero-3-phosphocholine. Phosphatidylcholine + H2O <=> 2-Acyl-sn-glycero-3-phosphocholine + Fatty acid (R01316, EC 3.1.1.32). Catalysed by phospholipase A1/A2: K0J45_03425.
sn-Glycero-3-phosphocholine => sn-Glycerol 3-phosphate + Choline. sn-Glycero-3-phosphocholine + H2O <=> Choline + sn-Glycerol 3-phosphate (R01030, EC 3.1.4.46). Catalysed by glycerophosphoryl diester phosphodiesterase: K0J45_02800, K0J45_15525.
sn-Glycerol 3-phosphate <=> Glycerone phosphate. sn-Glycerol 3-phosphate + NAD+ <=> Glycerone phosphate + NADH + H+ (R00842, EC 1.1.1.94). Catalysed by glycerol-3-phosphate dehydrogenase (NAD(P)+): gpsA (K0J45_19480).
1-Acyl-sn-glycerol 3-phosphate => Phosphatidate. Phosphatidate + CoA <=> 1-Acyl-sn-glycerol 3-phosphate + Acyl-CoA (R02241, EC 2.3.1.51). Catalysed by 1-acyl-sn-glycerol-3-phosphate acyltransferase: K0J45_02310.
sn-Glycerol 3-phosphate <=> Glycerone phosphate. sn-Glycerol 3-phosphate + NADP+ <=> Glycerone phosphate + NADPH + H+ (R00844, EC 1.1.1.94). Catalysed by glycerol-3-phosphate dehydrogenase (NAD(P)+): gpsA.
sn-Glycerol 3-phosphate <=> Glycerone phosphate. sn-Glycerol 3-phosphate + FAD <=> Glycerone phosphate + FADH2 (R00848, EC 1.1.5.3). Catalysed by glycerol-3-phosphate dehydrogenase: K0J45_04080.
sn-Glycerol 3-phosphate => 1-Acyl-sn-glycerol 3-phosphate. sn-Glycerol 3-phosphate + Acyl-CoA <=> 1-Acyl-sn-glycerol 3-phosphate + CoA (R00851, EC 2.3.1.15). Catalysed by glycerol-3-phosphate O-acyltransferase: plsB (K0J45_18115).
sn-Glycerol 3-phosphate => CDP-glycerol. CTP + sn-Glycerol 3-phosphate <=> Diphosphate + CDP-glycerol (R00856, EC 2.7.7.39). Catalysed by glycerol-3-phosphate cytidylyltransferase: tagD (K0J45_07045).
sn-Glycerol 3-phosphate => 1-Acyl-sn-glycerol 3-phosphate. Acyl phosphate + sn-Glycerol 3-phosphate <=> 1-Acyl-sn-glycerol 3-phosphate + Orthophosphate (R12241, EC 2.3.1.275). Catalysed by acyl phosphate:glycerol-3-phosphate acyltransferase: plsY (K0J45_05005).
Phosphatidylserine => 2-Acyl-sn-glycero-3-phosphoserine. Phosphatidylserine + H2O <=> 2-Acyl-sn-glycero-3-phosphoserine + Fatty acid (R04034, EC 3.1.1.32). Catalysed by phospholipase A1/A2: K0J45_03425.
Phosphatidylethanolamine => 1-Acyl-sn-glycero-3-phosphoethanolamine. Phosphatidylethanolamine + H2O <=> 1-Acyl-sn-glycero-3-phosphoethanolamine + Fatty acid (R02053, EC 3.1.1.4). Catalysed by phospholipase A1/A2: K0J45_03425.
sn-Glycero-3-phosphoethanolamine => Ethanolamine + sn-Glycerol 3-phosphate. sn-Glycero-3-phosphoethanolamine + H2O <=> Ethanolamine + sn-Glycerol 3-phosphate (R01470, EC 3.1.4.46). Catalysed by glycerophosphoryl diester phosphodiesterase: K0J45_02800, K0J45_15525.
Phosphatidylethanolamine => 2-Acyl-sn-glycero-3-phosphoethanolamine. Phosphatidylethanolamine + H2O <=> 2-Acyl-sn-glycero-3-phosphoethanolamine + Fatty acid (R02054, EC 3.1.1.32). Catalysed by phospholipase A1/A2: K0J45_03425.
CDP-diacylglycerol => Phosphatidylglycerophosphate. CDP-diacylglycerol + sn-Glycerol 3-phosphate <=> CMP + Phosphatidylglycerophosphate (R01801, EC 2.7.8.5). Catalysed by CDP-diacylglycerol---glycerol-3-phosphate 3-phosphatidyltransferase: pgsA (K0J45_09235).
Phosphatidylglycerophosphate => Phosphatidylglycerol. Phosphatidylglycerophosphate + H2O <=> Phosphatidylglycerol + Orthophosphate (R02029, EC 3.1.3.27). Catalysed by phosphatidylglycerophosphatase A: K0J45_05960; phosphatidylglycerophosphatase B: K0J45_01545.
Phosphatidylglycerol => Cardiolipin. 2 Phosphatidylglycerol <=> Cardiolipin + Glycerol (R07390, EC 2.7.8.-). Catalysed by cardiolipin synthase A/B: cls (K0J45_09875).
Phosphatidylglycerol => Cardiolipin. Phosphatidylglycerol + Phosphatidylethanolamine <=> Cardiolipin + Ethanolamine (R11062, EC 2.7.8.-). Catalysed by cardiolipin synthase C: K0J45_07355.

[Other genes on the map]
K0J45_19075: alpha/beta fold hydrolase [K01048; EC 3.1.1.5]

[Modules complete in this genome]
Phosphatidylethanolamine (PE) biosynthesis, PA => PS => PE (M00093)
